Membrane Metabolism in Fluoribacter dumoffii NY 23
Subsystem of EMBL GEMs Fluoribacter dumoffii NY 23, a genome-scale metabolic model of Fluoribacter dumoffii NY 23. It holds 13 reactions and 4 genes.
The model file names no subsystems; reactions are grouped by the subsystem or pathway that their identifiers have in BiGG, VMH, KEGG or MetaCyc, so a group may be only a fragment of its pathway.

reaction | equation | compartment | EC | gene rule | PMID
FASm220 | 3 H+ + (S)-Methylmalonyl-CoA + 2 NADPH + Arachidic acid -> CO2 + CoA + H2O + 2 NADP+ + Methyl behenic acid | cytosol | - | KYQ_RS13815 | -
FASm240 | 3 H+ + (S)-Methylmalonyl-CoA + 2 NADPH + Methyl behenic acid -> CO2 + CoA + H2O + 2 NADP+ + Dimethyl lignoceric acid | cytosol | - | KYQ_RS13815 | -
FASm260 | 3 H+ + (S)-Methylmalonyl-CoA + 2 NADPH + Dimethyl lignoceric acid -> CO2 + CoA + H2O + 2 NADP+ + Tri-methyl hexacosanoate | cytosol | - | KYQ_RS13815 | -
FASm280 | 3 H+ + (S)-Methylmalonyl-CoA + 2 NADPH + Tri-methyl hexacosanoate -> CO2 + CoA + H2O + 2 NADP+ + Tetra-methyl octacosanoate | cytosol | - | KYQ_RS13815 | -
PDIMAS | 2 H+ + 2 Tetra-methyl octacosanoate + Phthiocerol A -> 2 H2O + Phthiocerol dimycocerosate A (Mtb) | cytosol | - | KYQ_RS01385 | -
GGLUCT2 | 5 L Glutamyl L alanine -> L-Alanine + 5-Oxoproline | cytosol | - | - | -
ARACHTA | Acyl carrier protein + Arachidyl coenzyme A <-> CoA + Eicosanoyl-ACP (n-C20:0) | cytosol | - | - | -
PREPTHS | 14 H+ + 2 Malonyl-CoA + 2 (S)-Methylmalonyl-CoA + 10 NADPH + Eicosanoyl-ACP (n-C20:0) -> 2 CO2 + 4 CoA + 5 H2O + 10 NADP+ + Phthiocerol precursor bound ACP | cytosol | - | KYQ_RS13820 and KYQ_RS08635 and KYQ_RS13815 | -
PREPHACPH | H2O + Phthiocerol precursor bound ACP -> Acyl carrier protein + H+ + Phthiocerol precursor | cytosol | - | - | -
PREPTTA | Acyl carrier protein + Phthiocerol precursor bound coenzyme A <-> CoA + Phthiocerol precursor bound ACP | cytosol | - | - | -
FACOALPREPH | ATP + CoA + Phthiocerol precursor -> AMP + Diphosphate + Phthiocerol precursor bound coenzyme A | cytosol | - | KYQ_RS01385 | -
PHTHDLS | H+ + Phthiocerol precursor -> CO2 + Phthiodolone | cytosol | - | - | -
PHTHS | S-Adenosyl-L-methionine + NADPH + Phthiodolone -> S-Adenosyl-L-homocysteine + NADP+ + Phthiocerol A | cytosol | - | - | -

Genes: KYQ_RS01385, KYQ_RS13815, KYQ_RS13820, KYQ_RS08635